One subsystem of EMBL GEMs Bizionia echini DSM 23925, a genome-scale metabolic model of Bizionia echini DSM 23925: 54 reactions and 3 genes.
The model file names no subsystems; reactions are grouped by the subsystem or pathway that their identifiers have in BiGG, VMH, KEGG or MetaCyc, so a group may be only a fragment of its pathway.

reaction | equation | compartment | EC | gene rule | PMID
Acetate transport via diffusion (extracellular to periplasm) | Acetate [extracellular space] ⇌ Acetate [periplasm] | several | - | WP_092205953.1 or WP_092206286.1 | -
D-alanyl-D-alanine (DalaDala) transport via diffusion (extracellular to periplasm) | D-Alanyl-D-alanine [extracellular space] ⇌ D-Alanyl-D-alanine [periplasm] | several | - | - | -
GlcNAc-anhMurNAc transport via diffusion (extracellular to periplasm) | N-Acetyl-D-glucosamine(anhydrous)N-Acetylmuramic acid [extracellular space] ⇌ N-Acetyl-D-glucosamine(anhydrous)N-Acetylmuramic acid [periplasm] | several | - | - | -
L-asparagine transport via diffusion (extracellular to periplasm) | L-Asparagine [extracellular space] ⇌ L-Asparagine [periplasm] | several | - | - | -
Arsenite transport via diffusion (extracellular to periplasm) | Arsenite [extracellular space] ⇌ Arsenite [periplasm] | several | - | - | -
Butyrate transport via diffusion (extracellular to periplasm) | Butyrate (n-C4:0) [extracellular space] ⇌ Butyrate (n-C4:0) [periplasm] | several | - | WP_092205953.1 or WP_092206286.1 | -
Calcium (Ca+2) transport via diffusion (extracellular to periplasm) | Calcium [extracellular space] ⇌ Calcium [periplasm] | several | 3.6.3.8 | WP_092205953.1 or WP_092206286.1 | -
Cadmium (Cd+2) transport via diffusion (extracellular to periplasm) | Cadmium [extracellular space] ⇌ Cadmium [periplasm] | several | - | WP_092205953.1 or WP_092206286.1 | -
L-Cysteinylglycine transport via diffusion (extracellular to periplasm) | Cys-Gly [extracellular space] ⇌ Cys-Gly [periplasm] | several | - | - | -
Chloride (Cl-1) transport via diffusion (extracellular to periplasm) | Chloride [extracellular space] ⇌ Chloride [periplasm] | several | - | WP_092205953.1 or WP_092206286.1 | -
CO2 transport via diffusion (extracellular to periplasm) | CO2 [extracellular space] ⇌ CO2 [periplasm] | several | - | WP_092205953.1 or WP_092206286.1 | -
Cobalt (Co+2) transport via diffusion (extracellular to periplasm) | Co2+ [extracellular space] ⇌ Co2+ [periplasm] | several | - | WP_092205953.1 or WP_092206286.1 | -
Copper (Cu+2) transport via diffusion (extracellular to periplasm) | Cu2+ [extracellular space] ⇌ Cu2+ [periplasm] | several | - | WP_092205953.1 or WP_092206286.1 | -
Copper (Cu+1) transport via diffusion (extracellular to periplasm) | Cu+ [extracellular space] ⇌ Cu+ [periplasm] | several | - | WP_092205953.1 or WP_092206286.1 | -
L-cysteine transport via diffusion (extracellular to periplasm) | L-Cysteine [extracellular space] ⇌ L-Cysteine [periplasm] | several | - | - | -
D-Alanine transport via diffusion (extracellular to periplasm) | D-Alanine [extracellular space] ⇌ D-Alanine [periplasm] | several | - | - | -
Ethanol transport via diffusion (extracellular to periplasm) | Ethanol [extracellular space] ⇌ Ethanol [periplasm] | several | - | WP_092205953.1 or WP_092206286.1 | -
Iron (II) transport via diffusion (extracellular to periplasm) | Fe2+ [extracellular space] ⇌ Fe2+ [periplasm] | several | - | WP_092205953.1 or WP_092206286.1 | -
Iron (III) transport via diffusion (extracellular to periplasm) | Fe3+ [extracellular space] ⇌ Fe3+ [periplasm] | several | - | WP_092205953.1 or WP_092206286.1 | -
Formate transport via diffusion (extracellular to periplasm) | Formate [extracellular space] ⇌ Formate [periplasm] | several | - | WP_092205953.1 or WP_092206286.1 | -
Glycero-3-phosphoethanolamine transport via diffusion (extracellular to periplasm) | Sn-Glycero-3-phosphoethanolamine [extracellular space] ⇌ Sn-Glycero-3-phosphoethanolamine [periplasm] | several | - | - | -
D-gluconate transport via diffusion (extracellular to periplasm) | D-Gluconate [extracellular space] ⇌ D-Gluconate [periplasm] | several | - | - | -
Glucose transport via diffusion (extracellular to periplasm) | D-Glucose [extracellular space] ⇌ D-Glucose [periplasm] | several | - | - | -
D-glucuronat transport via diffusion (extracellular to periplasm) | D-Glucuronate [extracellular space] ⇌ D-Glucuronate [periplasm] | several | - | WP_092205953.1 or WP_092206286.1 | -
L-glutamine transport via diffusion (extracellular to periplasm) | L-Glutamine [extracellular space] ⇌ L-Glutamine [periplasm] | several | - | - | -
Glycerol-3-phosphate transport via diffusion (extracellular to periplasm) | Glycerol 3-phosphate [extracellular space] ⇌ Glycerol 3-phosphate [periplasm] | several | - | - | -
Glycerol transport via diffusion (extracellular to periplasm) | Glycerol [extracellular space] ⇌ Glycerol [periplasm] | several | - | WP_092205953.1 or WP_092206286.1 | -
Glutathione transport via diffusion (extracellular to periplasm) | Reduced glutathione [extracellular space] ⇌ Reduced glutathione [periplasm] | several | - | - | -
H2O transport via diffusion (extracellular to periplasm) | H2O [extracellular space] ⇌ H2O [periplasm] | several | - | WP_092205953.1 or WP_092206275.1 or WP_092206286.1 (can also be spontaneous) | -
Hydrogen transport via diffusion (extracellular to periplasm) | H2 [extracellular space] ⇌ H2 [periplasm] | several | - | WP_092205953.1 or WP_092206286.1 | -
3-(3-hydroxyphenyl)propionate transport via diffusion (extracellular to periplasm) | 3-(3-hydroxy-phenyl)propionate [extracellular space] ⇌ 3-(3-hydroxy-phenyl)propionate [periplasm] | several | - | - | -
Proton transport via diffusion (extracellular to periplasm) | H+ [extracellular space] ⇌ H+ [periplasm] | several | - | WP_092205953.1 or WP_092206286.1 | -
Hypoxanthine transport via diffusion (extracellular to periplasm) | Hypoxanthine [extracellular space] ⇌ Hypoxanthine [periplasm] | several | - | WP_092205953.1 or WP_092206286.1 | -
L-isoleucine transport via diffusion (extracellular to periplasm) | L-Isoleucine [extracellular space] ⇌ L-Isoleucine [periplasm] | several | - | WP_092205953.1 or WP_092206286.1 | -
Inositol transport via diffusion (extracellular to periplasm) | Myo-Inositol [extracellular space] ⇌ Myo-Inositol [periplasm] | several | - | - | -
Potassium transport via diffusion (extracellular to periplasm) | Potassium [extracellular space] ⇌ Potassium [periplasm] | several | - | WP_092205953.1 or WP_092206286.1 | -
L-alanyl-L-glutamate transport via diffusion (extracellular to periplasm) | L-alanine-L-glutamate [extracellular space] ⇌ L-alanine-L-glutamate [periplasm] | several | - | - | -
L-leucine transport via diffusion (extracellular to periplasm) | L-Leucine [extracellular space] ⇌ L-Leucine [periplasm] | several | - | WP_092205953.1 or WP_092206286.1 | -
L-lysine transport via diffusion (extracellular to periplasm) | L-Lysine [extracellular space] ⇌ L-Lysine [periplasm] | several | - | WP_092205953.1 or WP_092206286.1 | -
Methanol transport via diffusion (extracellular to periplasm) | Methanol [extracellular space] ⇌ Methanol [periplasm] | several | - | WP_092205953.1 or WP_092206286.1 | -
Magnesium (Mg+2) transport via diffusion (extracellular to periplasm) | Magnesium [extracellular space] ⇌ Magnesium [periplasm] | several | - | WP_092205953.1 or WP_092206286.1 | -
Manganese (Mn+2) transport via diffusion (extracellular to periplasm) | Mn2+ [extracellular space] ⇌ Mn2+ [periplasm] | several | - | WP_092205953.1 or WP_092206286.1 | -
Sodium transport via diffusion (extracellular to periplasm) | Sodium [extracellular space] ⇌ Sodium [periplasm] | several | - | WP_092205953.1 or WP_092206286.1 | -
Ammonia transport via diffusion (extracellular to periplasm) | Ammonium [extracellular space] ⇌ Ammonium [periplasm] | several | - | WP_092205953.1 or WP_092206286.1 (can also be spontaneous) | -
Nickel transport via diffusion (extracellular to periplasm) | Nickel [extracellular space] ⇌ Nickel [periplasm] | several | - | WP_092205953.1 or WP_092206286.1 | -
Nitrite transport via diffusion (extracellular to periplasm) | Nitrite [extracellular space] ⇌ Nitrite [periplasm] | several | - | WP_092205953.1 or WP_092206286.1 | -
Nitrate transport via diffusion (extracellular to periplasm) | Nitrate [extracellular space] ⇌ Nitrate [periplasm] | several | - | WP_092205953.1 or WP_092206286.1 | -
Phosphate transport via diffusion (extracellular to periplasm) | Phosphate [extracellular space] ⇌ Phosphate [periplasm] | several | - | WP_092205953.1 or WP_092206286.1 | -
Propionate transport via diffusion | Propionate (n-C3:0) [extracellular space] ⇌ Propionate (n-C3:0) [periplasm] | several | - | WP_092205953.1 or WP_092206286.1 | -
L-Prolinylglycine transport via diffusion (extracellular to periplasm) | L-Prolinylglycine [extracellular space] ⇌ L-Prolinylglycine [periplasm] | several | - | - | -
Pyruvate transport via diffusion (extracellular to periplasm) | Pyruvate [extracellular space] ⇌ Pyruvate [periplasm] | several | - | WP_092205953.1 or WP_092206286.1 | -
Sulfate transport via diffusion (extracellular to periplasm) | Sulfate [extracellular space] ⇌ Sulfate [periplasm] | several | - | WP_092205953.1 or WP_092206286.1 | -
L-valine transport via diffusion (extracellular to periplasm) | L-Valine [extracellular space] ⇌ L-Valine [periplasm] | several | - | WP_092205953.1 or WP_092206286.1 | -
Zinc (Zn+2) transport via diffusion (extracellular to periplasm) | Zinc [extracellular space] ⇌ Zinc [periplasm] | several | - | WP_092205953.1 or WP_092206286.1 | -

Genes: WP_092205953.1, WP_092206286.1, WP_092206275.1

Subsystem: Transport, Outer Membrane Porin